Starch and sucrose metabolism - Clavibacter michiganensis subsp. michiganensis
KEGG pathway cmi00500
Organism: Clavibacter michiganensis subsp. michiganensis (Prokaryotes > Bacteria > Actinomycetota > Clavibacter)
Derived from the reference map by orthology, which does not show that the pathway is active here.
Class: Metabolism > Carbohydrate metabolism

Trehalose biosynthesis, D-glucose-1P => trehalose (module M00565, partly present)
Step 1: D-Glucose 1-phosphate => ADP-glucose. ATP + D-Glucose 1-phosphate <=> Diphosphate + ADP-glucose (R00948, EC 2.7.7.27). Catalysed by glucose-1-phosphate adenylyltransferase: glgC (CMM_1719).
Step 2: ADP-glucose => Amylose. Reaction R02421. No gene is listed for this step.
Step 3: Amylose <=> Starch (R02110, EC 2.4.1.18). Catalysed by 1,4-alpha-glucan branching enzyme: glgB (CMM_1397).
Step 4: Starch => Maltodextrin. Starch + n H2O <=> (n+1) Maltodextrin (R11261, EC 3.2.1.68). Catalysed by isoamylase: CMM_0765, treX (CMM_1432).
Step 5: Maltodextrin <=> 1-alpha-D-[(1->4)-alpha-D-Glucosyl](n-1)-alpha-D-glucopyranoside (R01824, EC 5.4.99.15). Catalysed by (1->4)-alpha-D-glucan 1-alpha-D-glucosylmutase: treY (CMM_1431).
Step 6: 1-alpha-D-[(1->4)-alpha-D-Glucosyl](n-1)-alpha-D-glucopyranoside => alpha,alpha-Trehalose. 1-alpha-D-[(1->4)-alpha-D-Glucosyl](n-1)-alpha-D-glucopyranoside + H2O <=> alpha,alpha-Trehalose + Maltodextrin (R11256, EC 3.2.1.141). Catalysed by maltooligosyltrehalose trehalohydrolase: treZ (CMM_1430).

Glycogen degradation, glycogen => glucose-6P (module M00855, partly present)
Step 1: Starch => D-Glucose 1-phosphate. Starch + Orthophosphate <=> Amylose + D-Glucose 1-phosphate (R02111, EC 2.4.1.1). Catalysed by glycogen phosphorylase: glgP (CMM_1399); glycogen debranching enzyme: glgX (CMM_1401).
Step 2: D-Glucose 1-phosphate <=> D-Glucose 6-phosphate (R08639, EC 5.4.2.2). Catalysed by phosphoglucomutase: pgmA (CMM_0513).

Further reactions
* D-Glucose 1-phosphate => UDP-glucose. UTP + D-Glucose 1-phosphate <=> Diphosphate + UDP-glucose (R00289, EC 2.7.7.9). Catalysed by UTP--glucose-1-phosphate uridylyltransferase: galU (CMM_2446).
* D-Glucose => D-Glucose 6-phosphate. ATP + D-Glucose <=> ADP + D-Glucose 6-phosphate (R00299, EC 2.7.1.2). Catalysed by glucokinase: CMM_2137; glucokinase: glkA (CMM_1876).
* D-Glucose 6-phosphate <=> D-Fructose 6-phosphate (R00771, EC 5.3.1.9). Catalysed by glucose-6-phosphate isomerase: pgiA (CMM_1736).
* UDP-glucose + D-Glucose 6-phosphate => alpha,alpha'-Trehalose 6-phosphate. UDP-glucose + alpha-D-Glucose 6-phosphate <=> UDP + alpha,alpha'-Trehalose 6-phosphate (R02737, EC 2.4.1.15). Catalysed by trehalose 6-phosphate synthase: otsA (CMM_1085).
* alpha,alpha'-Trehalose 6-phosphate => alpha,alpha-Trehalose. alpha,alpha'-Trehalose 6-phosphate + H2O <=> alpha,alpha-Trehalose + Orthophosphate (R02778, EC 3.1.3.12). Catalysed by trehalose 6-phosphate phosphatase: otsB (CMM_1086).
* D-Glucose 1-phosphate + ADP-glucose => alpha-Maltose 1-phosphate. ADP-glucose + D-Glucose 1-phosphate <=> ADP + alpha-Maltose 1-phosphate (R11530, EC 2.4.1.342). Catalysed by alpha-maltose-1-phosphate synthase: CMM_1718.
* alpha-Maltose 1-phosphate => Amylose. alpha-Maltose 1-phosphate + Amylose(n) <=> Orthophosphate + Amylose(n+2) (R09994, EC 2.4.99.16). Catalysed by starch synthase (maltosyl-transferring): CMM_1398.
* Cellobiose => D-Glucose. Cellobiose + H2O <=> 2 D-Glucose (R00306, EC 3.2.1.21). Catalysed by beta-glucosidase: bglB (CMM_0082), bglC (CMM_0083), bglF (CMM_0100), CMM_0947, bglK (CMM_1041); beta-glucosidase: bglA (CMM_0088), bglG (CMM_0101), bglJ (CMM_0883), bglL (CMM_2249).
* Cellobiose => 6-Phospho-beta-D-glucosyl-(1,4)-D-glucose. Protein N(pi)-phospho-L-histidine + Cellobiose <=> Protein histidine + 6-Phospho-beta-D-glucosyl-(1,4)-D-glucose (R11172, EC 2.7.1.205). Catalysed by cellobiose PTS system EIIB component: CMM_2594.
* 6-Phospho-beta-D-glucosyl-(1,4)-D-glucose => D-Glucose 6-phosphate + D-Glucose. 6-Phospho-beta-D-glucosyl-(1,4)-D-glucose + H2O <=> D-Glucose + D-Glucose 6-phosphate (R00839, EC 3.2.1.86). Catalysed by 6-phospho-beta-glucosidase: bglY (CMM_0348).
* Cellulose => Cellodextrin. Cellulose + H2O <=> Cellulose + Cellodextrin (R11307, EC 3.2.1.4). Catalysed by endoglucanase: celB (CMM_2443).
* Cellodextrin => Cellobiose + D-Glucose. Cellodextrin + (n-2) H2O <=> (n-2) D-Glucose + Cellobiose (R02887, EC 3.2.1.21). Catalysed by beta-glucosidase: bglB, bglC, bglF, CMM_0947, bglK; beta-glucosidase: bglA, bglG, bglJ, bglL.
* Cellodextrin <=> Cellobiose (R11308, EC 3.2.1.4). Catalysed by endoglucanase: celB.
* Starch <=> Dextrin + Maltose (R02112, EC 3.2.1.1, 3.2.1.133). Catalysed by cyclomaltodextrinase / maltogenic alpha-amylase / neopullulanase: CMM_0523; maltose alpha-D-glucosyltransferase / alpha-amylase: CMM_1714.
* Maltose => D-Glucose. Maltose + H2O <=> 2 D-Glucose (R00028, EC 3.2.1.20). Catalysed by alpha-glucosidase: aglC (CMM_2797).
* Maltose <=> alpha,alpha-Trehalose (R01557, EC 5.4.99.16). Catalysed by maltose alpha-D-glucosyltransferase / alpha-amylase: CMM_1714.
* Maltose => alpha-Maltose 1-phosphate. ATP + Maltose <=> ADP + alpha-Maltose 1-phosphate (R09945, EC 2.7.1.175). Catalysed by maltokinase: CMM_2112.
* Cyclomaltodextrin => Maltodextrin. Cyclomaltodextrin + H2O <=> Maltodextrin (R03122, EC 3.2.1.54). Catalysed by cyclomaltodextrinase / maltogenic alpha-amylase / neopullulanase: CMM_0523.
* Maltodextrin => Maltose. Maltodextrin + H2O <=> Maltose (R11262, EC 3.2.1.1, 3.2.1.133). Catalysed by cyclomaltodextrinase / maltogenic alpha-amylase / neopullulanase: CMM_0523; maltose alpha-D-glucosyltransferase / alpha-amylase: CMM_1714.
* Sucrose => D-Glucose + D-Fructose. Sucrose + H2O <=> D-Fructose + D-Glucose (R00801, EC 3.2.1.20, 3.2.1.26). Catalysed by alpha-glucosidase: aglC; beta-fructofuranosidase: CMM_2780.
* D-Fructose => D-Fructose 6-phosphate. ATP + D-Fructose <=> ADP + D-Fructose 6-phosphate (R00760, EC 2.7.1.4). Catalysed by fructokinase: CMM_2840.
* Sucrose 6-phosphate => D-Fructose + D-Glucose 6-phosphate. Sucrose 6-phosphate + H2O <=> D-Fructose + D-Glucose 6-phosphate (R03921, EC 3.2.1.26). Catalysed by beta-fructofuranosidase: CMM_2780.
* Sucrose => D-Fructose + Amylose. Sucrose + Amylose <=> D-Fructose + Amylose (R01823, EC 2.4.1.4). Catalysed by amylosucrase: CMM_2523.
* Sucrose => Levan + D-Glucose. D-Glucose + Levan <=> Sucrose + Levan (R05140, EC 2.4.1.10). Catalysed by levansucrase: sacB (CMM_0614).
* Levan <=> Levanbiose (R11311, EC 3.2.1.65). Catalysed by levanase: sacC (CMM_0613).
* beta-D-Glucoside => D-Glucose. beta-D-Glucoside + H2O <=> D-Glucose + ROH (R03527, EC 3.2.1.21). Catalysed by beta-glucosidase: bglB, bglC, bglF, CMM_0947, bglK; beta-glucosidase: bglA, bglG, bglJ, bglL.
